Pathway: Other glycan degradation - Cryptotermes secundus (drywood termite)
KEGG pathway csec00511
Organism: Cryptotermes secundus (drywood termite) (Eukaryotes > Animals > Insects > other Insecta)
Derived from the reference map by orthology, which does not show that the pathway is active here.
Class: Metabolism > Glycan biosynthesis and metabolism

[Genes]
- 111861571: LOW QUALITY PROTEIN: beta-galactosidase-like [K12309; EC 3.2.1.23]
- Hexo2 (111866751): chitooligosaccharidolytic beta-N-acetylglucosaminidase isoform X1 [K12373; EC 3.2.1.52]
- Hexo1 (111869359): chitooligosaccharidolytic beta-N-acetylglucosaminidase isoform X1 [K12373; EC 3.2.1.52]
- 111874796: beta-hexosaminidase subunit alpha isoform X1 [K12373; EC 3.2.1.52]
- 111866689: hexosaminidase
- 111870030: hexosaminidase
- 111873811: hexosaminidase
- 111874716: hexosaminidase
- 111861604: probable beta-hexosaminidase fdl [K20730; EC 3.2.1.52]
- alpha-Man-IIb (111874893): alpha-mannosidase 2 [K01191; EC 3.2.1.24]
- LManII (111868816): lysosomal alpha-mannosidase isoform X1 [K12311; EC 3.2.1.24]
- beta-Man (111873157): beta-mannosidase isoform X1 [K01192; EC 3.2.1.25]
- ENGase (111875395): cytosolic endo-beta-N-acetylglucosaminidase [K01227; EC 3.2.1.96]
- Fuca (111863498): alpha-L-fucosidase isoform X1 [K01206; EC 3.2.1.51]
- 111870552: N(4)-(Beta-N-acetylglucosaminyl)-L-asparaginase [K01444; EC 3.5.1.26]
- 111863071: lysosomal acid glucosylceramidase isoform X1 [K01201; EC 3.2.1.45]
- 111868761: lysosomal acid glucosylceramidase [K01201; EC 3.2.1.45]
